Organism: Intrasporangium chromatireducens Q5-1. Proteins placed by automatic annotation (unreviewed entries).

Member: gamma-glutamyltransferase (EC 2.3.2.2); glutathione gamma-glutamate hydrolase (EC 3.4.19.13). Genes: N864_05210 (W9GN63)
  an N-terminal (5-L-glutamyl)-[peptide] + an alpha-amino acid = 5-L-glutamyl amino acid + an N-terminal L-alpha-aminoacyl-[peptide] [RHEA:23904]
  glutathione + H2O = L-cysteinylglycine + L-glutamate [RHEA:28807]
  an S-substituted glutathione + H2O = an S-substituted L-cysteinylglycine + L-glutamate [RHEA:59468]

Pathway: glutathione metabolism (sulfur metabolism) in Intrasporangium chromatireducens Q5-1.
